A KEGG organism pathway
Organism: Methylosinus sporium (Prokaryotes > Bacteria > Alphaproteobacteria > Methylosinus)
The steps and any description are KEGG's general ones. This genome's genes are matched to them by orthology.
Only part of this genome's gene assignments is listed here.

Reaction sequence 1
Step 1: Phosphatidylethanolamine => Phosphatidyl-N-methylethanolamine. S-Adenosyl-L-methionine + Phosphatidylethanolamine <=> S-Adenosyl-L-homocysteine + Phosphatidyl-N-methylethanolamine (R02056, EC 2.1.1.17). Catalysed by phosphatidylethanolamine/phosphatidyl-N-methylethanolamine N-methyltransferase: MSP5_001856.
Step 2: Phosphatidyl-N-methylethanolamine => Phosphatidyl-N-dimethylethanolamine. S-Adenosyl-L-methionine + Phosphatidyl-N-methylethanolamine <=> S-Adenosyl-L-homocysteine + Phosphatidyl-N-dimethylethanolamine (R03424, EC 2.1.1.71). Catalysed by phosphatidylethanolamine/phosphatidyl-N-methylethanolamine N-methyltransferase: MSP5_001856.
Step 3: Phosphatidyl-N-dimethylethanolamine => Phosphatidylcholine. S-Adenosyl-L-methionine + Phosphatidyl-N-dimethylethanolamine <=> S-Adenosyl-L-homocysteine + Phosphatidylcholine (R01320, EC 2.1.1.71). Catalysed by phosphatidylethanolamine/phosphatidyl-N-methylethanolamine N-methyltransferase: MSP5_001856.

Further reactions
CDP-diacylglycerol => Phosphatidylglycerophosphate. CDP-diacylglycerol + sn-Glycerol 3-phosphate <=> CMP + Phosphatidylglycerophosphate (R01801, EC 2.7.8.5). Catalysed by CDP-diacylglycerol---glycerol-3-phosphate 3-phosphatidyltransferase: pgsA (MSP5_001448).

Name of this pathway: Glycerophospholipid metabolism - Methylosinus sporium
KEGG pathway mspr00564
Class: Metabolism > Lipid metabolism

Modules complete in this genome
Phosphatidylcholine (PC) biosynthesis, PE => PC (M00091)
